AMP biosynthesis via de novo pathway in Neotamlana nanhaiensis

Class: Purine metabolism. Proteins placed by automatic annotation (unreviewed entries).

Sub-pathway: AMP from IMP
Step 1 of 2: adenylosuccinate synthase (EC 6.3.4.4). Genes: purA (PK35_07235, A0A0D7W4I7)
  IMP + L-aspartate + GTP = N(6)-(1,2-dicarboxyethyl)-AMP + GDP + phosphate + 2 H(+) [RHEA:15753]
Step 2 of 2: adenylosuccinate lyase (EC 4.3.2.2). Genes: PK35_05725 (A0A0D7W3S8)
  N(6)-(1,2-dicarboxyethyl)-AMP = fumarate + AMP [RHEA:16853]
  (2S)-2-[5-amino-1-(5-phospho-beta-D-ribosyl)imidazole-4-carboxamido]succinate = 5-amino-1-(5-phospho-beta-D-ribosyl)imidazole-4-carboxamide + fumarate [RHEA:23920]
